L-valine biosynthesis in Botrimarina mediterranea

Class: Amino-acid biosynthesis. Proteins placed by automatic annotation (unreviewed entries).

Sub-pathway: L-valine from pyruvate
Step 1 of 4: acetolactate synthase (EC 2.2.1.6). Genes: ilvB1 (Spa11_44260, A0A518KEI3), ilvH (Spa11_45720, A0A518KEY7)
  2 pyruvate + H(+) = (2S)-2-acetolactate + CO2 [RHEA:25249]
Step 2 of 4: ketol-acid reductoisomerase (NADP(+)) (EC 1.1.1.86); ketol-acid reductoisomerase [NAD(P)(+)] (EC 1.1.1.383). Genes: ilvC (Spa11_45730, A0A518KEZ1)
  (2R)-2,3-dihydroxy-3-methylbutanoate + NADP(+) = (2S)-2-acetolactate + NADPH + H(+) [RHEA:22068]
  (2R,3R)-2,3-dihydroxy-3-methylpentanoate + NADP(+) = (S)-2-ethyl-2-hydroxy-3-oxobutanoate + NADPH + H(+) [RHEA:13493]
Step 3 of 4: dihydroxy-acid dehydratase (EC 4.2.1.9). Genes: ilvD (Spa11_28370, A0A518KA17)
  (2R)-2,3-dihydroxy-3-methylbutanoate = 3-methyl-2-oxobutanoate + H2O [RHEA:24809]
  (2R,3R)-2,3-dihydroxy-3-methylpentanoate = (S)-3-methyl-2-oxopentanoate + H2O [RHEA:27694]
Step 4 of 4: branched-chain-amino-acid transaminase (EC 2.6.1.42). Genes: ilvE_2 (Spa11_10580, A0A518K502)
  L-leucine + 2-oxoglutarate = 4-methyl-2-oxopentanoate + L-glutamate [RHEA:18321]
  L-valine + 2-oxoglutarate = 3-methyl-2-oxobutanoate + L-glutamate [RHEA:24813]
  L-isoleucine + 2-oxoglutarate = (S)-3-methyl-2-oxopentanoate + L-glutamate [RHEA:24801]
